Organism: Selaginella moellendorffii
Source: MapMan bin assignment (PLAZA 5.0)

Genes assigned to this bin (2):
- SMO137G0093
- SMO367G0563

MapMan bin: Protein homeostasis > proteolysis > serine-type peptidase activities > S8-class protease (subtilisin) families > protease (SBT4)
Identifier: 19.4.2.1.4
Parent bin: Protein homeostasis > proteolysis > serine-type peptidase activities > S8-class protease (subtilisin) families
